Prss54
Organism: Mus musculus (translated from human by orthology)
Evidence: text mining, prediction, high-throughput screens or automatic expansion of pathway diagrams; not curated as such by hand
Identifier: A6H685

Text-mined or predicted regulation:
1. Transcription factors without a cited paper, each regulates transcription of Prss54: Cebpa, Ctcf, Ets1, Fos, Stat1, Znf263 [PAZAR, DoRothEA confidence D]